# Inositol phosphate metabolism - Nocardiopsis moroccensis ZS3416R2A
KEGG pathway nmor00562
Organism: Nocardiopsis moroccensis ZS3416R2A (Prokaryotes > Bacteria > Actinomycetota > Streptosporangiales)
Genes are placed on KEGG's reference pathway by orthology. The organism may not use every step.
Only part of this genome's gene assignments is listed here.
Class: Metabolism > Carbohydrate metabolism

Reactions:
  Glycerone phosphate => D-Glyceraldehyde 3-phosphate. D-Glyceraldehyde 3-phosphate <=> Glycerone phosphate (R01015, EC 5.3.1.1). Catalysed by triosephosphate isomerase (TIM): tpiA (ACUKCB_11510).
